Organism: Marchantia polymorpha
Source: MapMan bin assignment (MapMan store resource 538)

Genes assigned to this bin (1):
- mapoly0022s0105

MapMan bin: Cell division > meiotic recombination > meiotic crossover > class II interference-insensitive crossover pathway > Holliday junction resolvase (GEN1)
Identifier: 13.3.5.2.3
Parent bin: Cell division > meiotic recombination > meiotic crossover > class II interference-insensitive crossover pathway
